A KEGG organism pathway
Organism: Effusibacillus dendaii (Prokaryotes > Bacteria > Bacilli > Effusibacillus)
Genes are placed on KEGG's reference pathway by orthology. The organism may not use every step.

[Reaction sequence 1]
(1) GTP => Formamidopyrimidine nucleoside triphosphate. GTP + H2O <=> Formamidopyrimidine nucleoside triphosphate (R00428, EC 3.5.4.16). Catalysed by GTP cyclohydrolase IA: folE_1 (skT53_00100), folE_2 (skT53_03270).
(2) Formamidopyrimidine nucleoside triphosphate => 2,5-Diaminopyrimidine nucleoside triphosphate. Formamidopyrimidine nucleoside triphosphate + H2O <=> 2,5-Diaminopyrimidine nucleoside triphosphate + Formate (R05046, EC 3.5.4.16). Catalysed by GTP cyclohydrolase IA: folE_1, folE_2.
(3) 2,5-Diaminopyrimidine nucleoside triphosphate <=> 2,5-Diamino-6-(5'-triphosphoryl-3',4'-trihydroxy-2'-oxopentyl)-amino-4-oxopyrimidine (R05048, EC 3.5.4.16). Catalysed by GTP cyclohydrolase IA: folE_1, folE_2.
(4) 2,5-Diamino-6-(5'-triphosphoryl-3',4'-trihydroxy-2'-oxopentyl)-amino-4-oxopyrimidine => 7,8-Dihydroneopterin 3'-triphosphate. 7,8-Dihydroneopterin 3'-triphosphate + H2O <=> 2,5-Diamino-6-(5'-triphosphoryl-3',4'-trihydroxy-2'-oxopentyl)-amino-4-oxopyrimidine (R04639, EC 3.5.4.16). Catalysed by GTP cyclohydrolase IA: folE_1, folE_2.
(5) 7,8-Dihydroneopterin 3'-triphosphate => 6-Carboxy-5,6,7,8-tetrahydropterin. 7,8-Dihydroneopterin 3'-triphosphate + H2O <=> 6-Carboxy-5,6,7,8-tetrahydropterin + Acetaldehyde + Triphosphate (R09959, EC 4.1.2.50). Catalysed by 6-pyruvoyltetrahydropterin/6-carboxytetrahydropterin synthase: skT53_00110, skT53_15520.
(6) 6-Carboxy-5,6,7,8-tetrahydropterin => 7-Carboxy-7-carbaguanine. 6-Carboxy-5,6,7,8-tetrahydropterin <=> 7-Carboxy-7-carbaguanine + Ammonia (R10002, EC 4.3.99.3). Catalysed by 7-carboxy-7-deazaguanine synthase: queE (skT53_15530).
(7) 7-Carboxy-7-carbaguanine => 7-Cyano-7-carbaguanine. 2 ATP + Ammonia + 7-Carboxy-7-carbaguanine <=> 2 AMP + 2 Diphosphate + 7-Cyano-7-carbaguanine (R09978, EC 6.3.4.20). Catalysed by 7-cyano-7-deazaguanine synthase: skT53_15540.
(8) 7-Cyano-7-carbaguanine => 7-Aminomethyl-7-carbaguanine. 7-Aminomethyl-7-carbaguanine + 2 NADP+ <=> 7-Cyano-7-carbaguanine + 2 NADPH + 2 H+ (R07605, EC 1.7.1.13). Catalysed by 7-cyano-7-deazaguanine reductase: skT53_15930.

[Reaction sequence 2]
(1) GTP => (8S)-3',8-Cyclo-7,8-dihydroguanosine 5'-triphosphate. GTP + S-Adenosyl-L-methionine + Reduced acceptor <=> (8S)-3',8-Cyclo-7,8-dihydroguanosine 5'-triphosphate + 5'-Deoxyadenosine + L-Methionine + Acceptor (R09394, EC 4.1.99.22). Catalysed by GTP 3',8-cyclase: moaA (skT53_08480).
(2) (8S)-3',8-Cyclo-7,8-dihydroguanosine 5'-triphosphate => Precursor Z. (8S)-3',8-Cyclo-7,8-dihydroguanosine 5'-triphosphate + H2O <=> Precursor Z + Diphosphate (R11372, EC 4.6.1.17). Catalysed by cyclic pyranopterin monophosphate synthase: skT53_08470.
(3) Precursor Z => Molybdopterin. Precursor Z + 2 Thiocarboxy-[sulfur-carrier protein] <=> Molybdopterin + 2 Sulfur-carrier protein (R09395, EC 2.8.1.12). Catalysed by MoaE-MoaD fusion protein: skT53_08490.
(4) Molybdopterin => Adenylated molybdopterin. ATP + Molybdopterin <=> Diphosphate + Adenylated molybdopterin (R09726, EC 2.7.7.75). Catalysed by molybdopterin adenylyltransferase: moaB (skT53_06960).
(5) Adenylated molybdopterin => Molybdoenzyme molybdenum cofactor. Adenylated molybdopterin + Molybdate <=> Molybdoenzyme molybdenum cofactor + AMP + H2O (R09735, EC 2.10.1.1). Catalysed by molybdopterin molybdotransferase: moeA2 (skT53_13560), skT53_13570, moeA (skT53_21640).

[Reaction sequence 3 (genes listed for only part of it)]
(1) GTP => Formamidopyrimidine nucleoside triphosphate. Reaction R00428 (folE_1, folE_2), as in step 1 of reaction sequence 1.
(2) Formamidopyrimidine nucleoside triphosphate => 2,5-Diaminopyrimidine nucleoside triphosphate. Reaction R05046 (folE_1, folE_2), as in step 2 of reaction sequence 1.
(3) 2,5-Diaminopyrimidine nucleoside triphosphate => 2,5-Diamino-6-(5'-triphosphoryl-3',4'-trihydroxy-2'-oxopentyl)-amino-4-oxopyrimidine. Reaction R05048 (folE_1, folE_2), as in step 3 of reaction sequence 1.
(4) 2,5-Diamino-6-(5'-triphosphoryl-3',4'-trihydroxy-2'-oxopentyl)-amino-4-oxopyrimidine => 7,8-Dihydroneopterin 3'-triphosphate. Reaction R04639 (folE_1, folE_2), as in step 4 of reaction sequence 1.
(5) 7,8-Dihydroneopterin 3'-triphosphate => Dihydroneopterin phosphate. Reaction R04638. No gene is listed for this step.
(6) Dihydroneopterin phosphate => 7,8-Dihydroneopterin. Reaction R04621. No gene is listed for this step.
(7) 7,8-Dihydroneopterin => 6-(Hydroxymethyl)-7,8-dihydropterin. 7,8-Dihydroneopterin <=> Glycolaldehyde + 6-(Hydroxymethyl)-7,8-dihydropterin (R03504, EC 4.1.2.25). Catalysed by 7,8-dihydroneopterin aldolase/epimerase/oxygenase: folB (skT53_23650).
(8) 6-(Hydroxymethyl)-7,8-dihydropterin => 6-Hydroxymethyl-7,8-dihydropterin diphosphate. ATP + 6-(Hydroxymethyl)-7,8-dihydropterin <=> AMP + 6-Hydroxymethyl-7,8-dihydropterin diphosphate (R03503, EC 2.7.6.3). Catalysed by 2-amino-4-hydroxy-6-hydroxymethyldihydropteridine diphosphokinase: folK (skT53_23640).
(9) From the product of step 7: 6-(Hydroxymethyl)-7,8-dihydropterin => Dihydropteroate. 6-(Hydroxymethyl)-7,8-dihydropterin + 4-Aminobenzoate <=> Dihydropteroate + H2O (R03066, EC 2.5.1.15). Catalysed by dihydropteroate synthase: skT53_23660.
(10) From the product of step 8: 6-Hydroxymethyl-7,8-dihydropterin diphosphate => Dihydropteroate. 6-Hydroxymethyl-7,8-dihydropterin diphosphate + 4-Aminobenzoate <=> Diphosphate + Dihydropteroate (R03067, EC 2.5.1.15). Catalysed by dihydropteroate synthase: skT53_23660.
(11) Dihydropteroate => Dihydrofolate. ATP + Dihydropteroate + L-Glutamate <=> ADP + Orthophosphate + Dihydrofolate (R02237, EC 6.3.2.12, 6.3.2.17). Catalysed by dihydrofolate synthase / folylpolyglutamate synthase: skT53_00490.
(12) Dihydrofolate <=> Tetrahydrofolate. Reaction R00936 or R00939. No gene is listed for this step.

[Further reactions]
  GTP => 2,5-Diamino-6-(5-phospho-D-ribosylamino)pyrimidin-4(3H)-one. GTP + 4 H2O <=> Formate + 2,5-Diamino-6-(5-phospho-D-ribosylamino)pyrimidin-4(3H)-one + 2 Orthophosphate (R00425, EC 3.5.4.25). Catalysed by 3,4-dihydroxy 2-butanone 4-phosphate synthase / GTP cyclohydrolase II: skT53_05950, ribBA (skT53_07880).
  7,8-Dihydroneopterin 3'-triphosphate => 6-Pyruvoyltetrahydropterin. 7,8-Dihydroneopterin 3'-triphosphate <=> 6-Pyruvoyltetrahydropterin + Triphosphate (R04286, EC 4.2.3.12). Catalysed by 6-pyruvoyltetrahydropterin/6-carboxytetrahydropterin synthase: skT53_00110, skT53_15520.
  7,8-Dihydroneopterin => 7,8-Dihydroxanthopterin. 7,8-Dihydroneopterin + Oxygen <=> 7,8-Dihydroxanthopterin + Formate + Glycolaldehyde (R11037, EC 1.13.11.81). Catalysed by 7,8-dihydroneopterin aldolase/epimerase/oxygenase: folB.
  7,8-Dihydroneopterin <=> 7,8-Dihydromonapterin (R11073, EC 5.1.99.8). Catalysed by 7,8-dihydroneopterin aldolase/epimerase/oxygenase: folB.
  Tetrahydrofolate <=> THF-L-glutamate. ATP + Tetrahydrofolate + L-Glutamate <=> ADP + Orthophosphate + THF-L-glutamate (R00942, EC 6.3.2.17). Catalysed by dihydrofolate synthase / folylpolyglutamate synthase: skT53_00490.
  Molybdoenzyme molybdenum cofactor => Guanylyl molybdenum cofactor. Molybdoenzyme molybdenum cofactor + GTP <=> Guanylyl molybdenum cofactor + Diphosphate (R11581, EC 2.7.7.77). Catalysed by molybdenum cofactor guanylyltransferase: mobA (skT53_13580).
  Molybdoenzyme molybdenum cofactor => Cytidylyl molybdenum cofactor. Molybdoenzyme molybdenum cofactor + CTP <=> Cytidylyl molybdenum cofactor + Diphosphate (R11582, EC 2.7.7.76). Catalysed by molybdenum cofactor cytidylyltransferase: skT53_12370.
  Chorismate => 4-Amino-4-deoxychorismate. Chorismate + L-Glutamine <=> 4-Amino-4-deoxychorismate + L-Glutamate (R01716, EC 2.6.1.85). Catalysed by para-aminobenzoate synthetase / 4-amino-4-deoxychorismate lyase: skT53_15400.
  4-Amino-4-deoxychorismate => 4-Aminobenzoate. 4-Amino-4-deoxychorismate <=> 4-Aminobenzoate + Pyruvate (R05553, EC 4.1.3.38). Catalysed by para-aminobenzoate synthetase / 4-amino-4-deoxychorismate lyase: skT53_15400.
  THF-polyglutamate <=> THF-polyglutamate. ATP + THF-polyglutamate(n) + L-Glutamate <=> ADP + Orthophosphate + THF-polyglutamate(n+1) (R04241, EC 6.3.2.17). Catalysed by dihydrofolate synthase / folylpolyglutamate synthase: skT53_00490.

The pathway described above: Folate biosynthesis - Effusibacillus dendaii
KEGG pathway eff00790
Class: Metabolism > Metabolism of cofactors and vitamins

[Modules complete in this genome]
  Molybdenum cofactor biosynthesis, GTP => molybdenum cofactor (M00880)
  PreQ1 biosynthesis, GTP => 7-Aminomethyl-7-deazaguanine (M00988)
